Organism: Salvia bowleyana
Source: MapMan bin assignment (PLAZA 5.0)

Genes assigned to this bin (18):
SalBow2G3161, SalBow6G3460, SalBow6G3479, SalBow7G0168, SalBow7G2470, SalBow7G3131, SalBow8G0093, SalBow8G0332, SalBow8G0432, SalBow8G1695, SalBow8G2188, SalBow8G2886, SalBow8G3365, SalBow8G3530, SalBow8G4151, SalBow8G4545, SalBow8G5095, SalBow8G5235

MapMan bin: Secondary metabolism > phenolics > flavonoid biosynthesis > aurones > aureusidin synthase
Identifier: 9.2.2.8.1
Parent bin: Secondary metabolism > phenolics > flavonoid biosynthesis > aurones
